Ribosome - Borrelia chilensis
KEGG pathway bchi03010
Organism: Borrelia chilensis (Prokaryotes > Bacteria > Spirochaetota > Borreliella)
The steps and any description are KEGG's general ones. This genome's genes are matched to them by orthology.
Class: Genetic Information Processing > Translation

Genes:
* OY14_00620: 30S ribosomal protein S1 [K02945]
* OY14_00600: 30S ribosomal protein S2 [K02967]
* OY14_02410: 30S ribosomal protein S3 [K02982]
* OY14_03060: 30S ribosomal protein S4 [K02986]
* OY14_02460: 30S ribosomal protein S5 [K02988]
* OY14_00560: 30S ribosomal protein S6 [K02990]
* OY14_01890: 30S ribosomal protein S7 [K02992]
* OY14_02445: 30S ribosomal protein S8 [K02994]
* OY14_01660: 30S ribosomal protein S9 [K02996]
* OY14_02375: 30S ribosomal protein S10 [K02946]
* OY14_02490: 30S ribosomal protein S11 [K02948]
* OY14_01895: 30S ribosomal protein S12 [K02950]
* OY14_02485: 30S ribosomal protein S13 [K02952]
* OY14_04035: 30S ribosomal protein S15 [K02956]
* OY14_03480: 30S ribosomal protein S16 [K02959]
* OY14_02425: 30S ribosomal protein S17 [K02961]
* OY14_00550: 30S ribosomal protein S18 [K02963]
* OY14_02400: 30S ribosomal protein S19 [K02965]
* OY14_01145: 30S ribosomal protein S20 [K02968]
* OY14_01265: 30S ribosomal protein S21 [K02970]
* OY14_01920: 50S ribosomal protein L1 [K02863]
* rplB (OY14_02395): 50S ribosomal protein L2 [K02886]
* OY14_02380: 50S ribosomal protein L3 [K02906]
* OY14_02385: 50S ribosomal protein L4 [K02926]
* OY14_02440: 50S ribosomal protein L5 [K02931]
* OY14_02450: 50S ribosomal protein L6 [K02933]
* rplL (OY14_01910): 50S ribosomal protein L7/L12 [K02935]
* OY14_00545: 50S ribosomal protein L9 [K02939]
* OY14_01915: 50S ribosomal protein L10 [K02864]
* OY14_01925: 50S ribosomal protein L11 [K02867]
* OY14_01665: 50S ribosomal protein L13 [K02871]
* OY14_02430: 50S ribosomal protein L14 [K02874]
* OY14_02470: 50S ribosomal protein L15 [K02876]
* OY14_02415: 50S ribosomal protein L16 [K02878]
* OY14_02500: 50S ribosomal protein L17 [K02879]
* OY14_02455: 50S ribosomal protein L18 [K02881]
* OY14_03500: 50S ribosomal protein L19 [K02884]
* OY14_00910: 50S ribosomal protein L20 [K02887]
* OY14_03900: 50S ribosomal protein L21 [K02888]
* OY14_02405: 50S ribosomal protein L22 [K02890]
* OY14_02390: 50S ribosomal protein L23 [K02892]
* OY14_02435: 50S ribosomal protein L24 [K02895]
* OY14_03945: 50S ribosomal protein L25 [K02897]
* OY14_03910: 50S ribosomal protein L27 [K02899]
* OY14_01720: 50S ribosomal protein L28 [K02902]
* OY14_02420: 50S ribosomal protein L29 [K02904]
* OY14_02465: 50S ribosomal protein L30 [K02907]
* OY14_01125: 50S ribosomal protein L31 type B [K02909]
* OY14_03515: 50S ribosomal protein L32 [K02911]
* OY14_01945: 50S ribosomal protein L33 [K02913]
* OY14_02175: 50S ribosomal protein L34 [K02914]
* OY14_00915: 50S ribosomal protein L35 [K02916]
* rpmJ (OY14_02480): 50S ribosomal protein L36 [K02919]
* OY14_02105: 16S ribosomal RNA [K01977]
* OY14_02075: 23S ribosomal RNA [K01980]
* OY14_02085: 23S ribosomal RNA [K01980]
* OY14_02070: 5S ribosomal RNA [K01985]
* OY14_02080: 5S ribosomal RNA [K01985]
